MapMan bin: 5 > 1 > 9 > 1 > 1
Species: Solanum tuberosum
Database: MapMan bin assignment (Mercator4 v7, UniTato)
Identifier: 5.1.9.1.1
Parent bin: Lipid metabolism > fatty acid metabolism > fatty acid degradation > peroxisomal beta-oxidation

Genes assigned to this bin (2):
- Soltu.DM.01G038790
- Soltu.DM.09G024110
